MapMan bin: Vesicle trafficking > Golgi-ER retrograde trafficking > protein cargo receptor activities > cargo receptor (ERV-A)
Species: Oryza alta
Database: MapMan bin assignment (PLAZA 5.0)
Identifier: 22.2.2.1
Parent bin: Vesicle trafficking > Golgi-ER retrograde trafficking > protein cargo receptor activities

Genes assigned to this bin (8):
- GWHGAZTO023764
- GWHGAZTO027006
- GWHGAZTO029876
- GWHGAZTO035489
- GWHGAZTO073952
- GWHGAZTO076888
- GWHGAZTO079569
- GWHGAZTO084398
